Pathway: Nicotinate and nicotinamide metabolism - Ferriphaselus amnicola
KEGG pathway fam00760
Organism: Ferriphaselus amnicola (Prokaryotes > Bacteria > Betaproteobacteria > Ferriphaselus)
Projected from a reference pathway through KEGG orthologs, so not all of it need apply to this organism.
Only part of this genome's gene assignments is listed here.
Class: Metabolism > Metabolism of cofactors and vitamins

[Reactions]
L-Aspartate => Iminoaspartate. L-Aspartate + Oxygen <=> Iminoaspartate + Hydrogen peroxide (R00481, EC 1.4.3.16). Catalysed by L-aspartate oxidase: OYT1_ch1980.
Nicotinate D-ribonucleotide => Nicotinate D-ribonucleoside. Nicotinate D-ribonucleotide + H2O <=> Nicotinate D-ribonucleoside + Orthophosphate (R03346, EC 3.1.3.5). Catalysed by 5'/3'-nucleotidase: OYT1_ch0445.
Nicotinamide D-ribonucleotide => Nicotinamide-beta-riboside. Nicotinamide D-ribonucleotide + H2O <=> Nicotinamide-beta-riboside + Orthophosphate (R02323, EC 3.1.3.5). Catalysed by 5'/3'-nucleotidase: OYT1_ch0445.
